MapMan bin: RNA biosynthesis > RNA polymerase II-dependent transcription > transcription initiation > TFIIh basal transcription factor complex > core module > component TFB5
Species: Oryza alta
Database: MapMan bin assignment (PLAZA 5.0)
Identifier: 15.3.3.5.1.7
Parent bin: RNA biosynthesis > RNA polymerase II-dependent transcription > transcription initiation > TFIIh basal transcription factor complex > core module

Genes assigned to this bin (1):
- GWHGAZTO032391
